One subsystem of AGORA2 Erysipelatoclostridium ramosum ERR2221239, a genome-scale metabolic model of Erysipelatoclostridium ramosum ERR2221239, version 2.01: 10 reactions and 10 genes.

- H2O + Lactose 6-phosphate ⇌ 6-Phospho-D-galactose + D-glucose in the cytosol. 6-phospho-beta-galactosidase (EC 3.2.1.85), no gene assigned.
- H2O + Lactose 6-phosphate ⇌ 6-Phospho-D-galactose + beta D-glucose in the cytosol. 6-phospho-beta-galactosidase (EC 3.2.1.85), encoded by ERR2221239.contigs.RAST.CDS.1280.
- 6-Phospho-D-galactose ⇌ D-Tagatose 6-phosphate in the cytosol. galactose-6-phosphate isomerase (EC 5.3.1.26), no gene assigned.
- H2O + Lactose → D-Galactose + D-glucose in the cytosol. b-galactosidase (EC 3.2.1.23), encoded by ERR2221239.contigs.RAST.CDS.1058 or ERR2221239.contigs.RAST.CDS.506 or ERR2221239.contigs.RAST.CDS.655 or ERR2221239.contigs.RAST.CDS.1086.
- ATP + D-Galactose → ADP + D-galactopyranose 1-phosphate + H+ in the cytosol. Galactokinase (EC 2.7.1.6), encoded by ERR2221239.contigs.RAST.CDS.1078.
- D-galactopyranose 1-phosphate + H+ + UTP ⇌ Diphosphate + UDP-D-galactose(2-) in the cytosol. Galactose-1-Phosphate Uridylyltransferase (EC 2.7.7.10, 2.7.7.64), encoded by ERR2221239.contigs.RAST.CDS.1076.
- UDPglucose ⇌ UDP-D-galactose(2-) in the cytosol. UDPglucose 4-Epimerase (EC 5.1.3.2), encoded by ERR2221239.contigs.RAST.CDS.1075 or ERR2221239.contigs.RAST.CDS.178.
- D-galactopyranose 1-phosphate + UDPglucose ⇌ D-Glucose 1-phosphate + UDP-D-galactose(2-) in the cytosol. UDPglucose-Hexose-1-Phosphate Uridylyltransferase (EC 2.7.7.12), no gene assigned.
- D-Glucose 1-phosphate + H+ + UTP ⇌ Diphosphate + UDPglucose in the cytosol. UTP-Glucose-1-Phosphate Uridylyltransferase (EC 2.7.7.9), encoded by ERR2221239.contigs.RAST.CDS.720.
- D-Tagatose 1,6-biphosphate ⇌ Dihydroxyacetone phosphate + Glyceraldehyde 3-phosphate in the cytosol. Tagatose-bisphosphate aldolase (EC 4.1.2.40), no gene assigned.

Genes: ERR2221239.contigs.RAST.CDS.1280, ERR2221239.contigs.RAST.CDS.1078, ERR2221239.contigs.RAST.CDS.1076, ERR2221239.contigs.RAST.CDS.720, ERR2221239.contigs.RAST.CDS.1058, ERR2221239.contigs.RAST.CDS.506, ERR2221239.contigs.RAST.CDS.655, ERR2221239.contigs.RAST.CDS.1086, ERR2221239.contigs.RAST.CDS.1075, ERR2221239.contigs.RAST.CDS.178

Subsystem: Galactose metabolism